Organism: Escherichia coli O83:H1 str. NRG 857C. Proteins placed by automatic annotation (unreviewed entries).

Sub-pathway: KDO(2)-lipid A from CMP-3-deoxy-D-manno-octulosonate and lipid IV(A)
Step 3 of 4: Kdo2-lipid IVA acyltransferase (EC 2.3.1.241). Genes: lpxL (NRG857_05080, A0A0H3EI71)
  dodecanoyl-[ACP] + alpha-Kdo-(2->4)-alpha-Kdo-(2->6)-lipid IVA (E. coli) = alpha-Kdo-(2->4)-alpha-Kdo-(2->6)-(dodecanoyl)-lipid IVA (E. coli) + holo-[ACP] [RHEA:28442]
Step 4 of 4: acyl-Kdo2-lipid IVA acyltransferase (EC 2.3.1.243). Genes: lpxM (NRG857_09300, A0A0H3EJY6)
  alpha-Kdo-(2->4)-alpha-Kdo-(2->6)-(dodecanoyl)-lipid IVA (E. coli) + tetradecanoyl-[ACP] = alpha-Kdo-(2->4)-alpha-Kdo-(2->6)-lipid A (E. coli) + holo-[ACP] [RHEA:28438]

Not placed at a step:
Other members. Genes: acpP (NRG857_05275, A0A0H3EI98)

Pathway: KDO(2)-lipid A biosynthesis (glycolipid biosynthesis) in Escherichia coli O83:H1 str. NRG 857C.
